Transport, extracellular in Vibrio navarrensis ATCC 51183
Subsystem of EMBL GEMs Vibrio navarrensis ATCC 51183, a genome-scale metabolic model of Vibrio navarrensis ATCC 51183. It holds 42 reactions and 32 genes.
The model file names no subsystems; reactions are grouped by the subsystem or pathway that their identifiers have in BiGG, VMH, KEGG or MetaCyc, so a group may be only a fragment of its pathway.

1. Acetaldehyde reversible transport (ACALDt)
   Acetaldehyde [extracellular space] <=> Acetaldehyde [cytosol]
   Genes: none (spontaneous)

2. Adenine transport in via proton symport (ADEt2)
   Adenine [extracellular space] + H+ [extracellular space] => Adenine [cytosol] + H+ [cytosol]
   Genes: EA26_RS01550

3. L alanine reversible transport via proton symport (ALAt2r)
   L-Alanine [extracellular space] + H+ [extracellular space] <=> L-Alanine [cytosol] + H+ [cytosol]
   Genes: EA26_RS03310 or EA26_RS03865

4. Alanine-Sodium symporter (ALAt4)
   L-Alanine [extracellular space] + Sodium [extracellular space] => L-Alanine [cytosol] + Sodium [cytosol]
   Genes: EA26_RS14590

5. D arabinose reversible transport (ARAB_Dt)
   D Arabinose [extracellular space] <=> D Arabinose [cytosol]

6. L-asparate transport via proton symport (3 H) (ASPt2_3)
   L-Aspartate [extracellular space] + 3 H+ [extracellular space] => L-Aspartate [cytosol] + 3 H+ [cytosol]
   Genes: EA26_RS10985 or EA26_RS19640

7. Butyrate transport via proton symport, reversible (BUTt2r)
   Butyrate (n-C4:0) [extracellular space] + H+ [extracellular space] <=> Butyrate (n-C4:0) [cytosol] + H+ [cytosol]

8. Choline transport via proton symport (CHLt2)
   Choline [extracellular space] + H+ [extracellular space] <=> Choline [cytosol] + H+ [cytosol]
   Genes: EA26_RS06685

9. CO2 transporter via diffusion (CO2t)
   CO2 [extracellular space] <=> CO2 [cytosol]
   Genes: none (spontaneous)

10. Deoxyadenosine transport in via proton symport (DADNt2)
   Deoxyadenosine [extracellular space] + H+ [extracellular space] => Deoxyadenosine [cytosol] + H+ [cytosol]
   Genes: EA26_RS17255

11. Deoxycytidine transport in via proton symport (DCYTt2)
   Deoxycytidine [extracellular space] + H+ [extracellular space] => Deoxycytidine [cytosol] + H+ [cytosol]
   Genes: EA26_RS17255

12. D lactate transport via proton symport (D_LACt2)
   H+ [extracellular space] + D-Lactate [extracellular space] <=> H+ [cytosol] + D-Lactate [cytosol]
   Genes: EA26_RS12945

13. Deoxyuridine transport in via proton symport (DURIt2)
   Deoxyuridine [extracellular space] + H+ [extracellular space] => Deoxyuridine [cytosol] + H+ [cytosol]
   Genes: EA26_RS17255

14. Formate transport via diffusion (FORt)
   Formate [extracellular space] <=> Formate [cytosol]
   Genes: focA

15. Fumarate transport via proton symport (3 H) (FUMt2_3)
   Fumarate [extracellular space] + 3 H+ [extracellular space] => Fumarate [cytosol] + 3 H+ [cytosol]
   Genes: dcuC or EA26_RS10985 or EA26_RS19640

16. Glyceraldehyde facilitated diffusion (GLYALDt)
   D-Glyceraldehyde [extracellular space] <=> D-Glyceraldehyde [cytosol]
   Genes: EA26_RS17135

17. Glycerol transport via channel (GLYCt)
   Glycerol [cytosol] <=> Glycerol [extracellular space]
   Genes: EA26_RS17135

18. Glycine reversible transport via proton symport (GLYt2r)
   Glycine [extracellular space] + H+ [extracellular space] <=> Glycine [cytosol] + H+ [cytosol]
   Genes: EA26_RS03310

19. Guanine reversible transport via proton symport (GUAt2r)
   Guanine [extracellular space] + H+ [extracellular space] => Guanine [cytosol] + H+ [cytosol]
   Genes: EA26_RS01550

20. H2O transport via diffusion (H2Ot)
   H2O [extracellular space] <=> H2O [cytosol]
   Genes: none (spontaneous)

21. H2St
   Hydrogen sulfide [extracellular space] <=> Hydrogen sulfide [cytosol]
   Genes: none (spontaneous)

22. L-idonate transport via proton symport, reversible (IDONt2r), EC 3.6.3
   H+ [extracellular space] + L-Idonate [extracellular space] <=> H+ [cytosol] + L-Idonate [cytosol]
   Genes: EA26_RS01135

23. Potassium reversible transport  via proton symport (Kt2r)
   H+ [extracellular space] + Potassium [extracellular space] => H+ [cytosol] + Potassium [cytosol]
   Genes: EA26_RS00540 or EA26_RS00850

24. Lactose transport via proton symport (LCTSt)
   H+ [extracellular space] + Lactose [extracellular space] <=> H+ [cytosol] + Lactose [cytosol]

25. Malate transport via proton symport (3 H) (MALt2_3)
   3 H+ [extracellular space] + L-Malate [extracellular space] => 3 H+ [cytosol] + L-Malate [cytosol]
   Genes: EA26_RS10985 or EA26_RS19640

26. Mannose-6-phosphate transport via phosphate antiport (MAN6Pt6_2)
   2 Phosphate [cytosol] + D-Mannose 6-phosphate [extracellular space] => D-Mannose 6-phosphate [cytosol] + 2 Phosphate [extracellular space]
   Genes: uhpT

27. Methanol diffusion (MEOHt2)
   Methanol [extracellular space] <=> Methanol [cytosol]

28. Sodium proton antiporter  HNA is 11 (NAt3_1)
   Sodium [cytosol] + H+ [extracellular space] => H+ [cytosol] + Sodium [extracellular space]
   Genes: EA26_RS13180 or EA26_RS13190 or mbhE or EA26_RS13195 or mnhG

29. Sodium proton antiporter (H:NA is 1.5) (NAt3_15)
   2 Sodium [cytosol] + 3 H+ [extracellular space] => 3 H+ [cytosol] + 2 Sodium [extracellular space]
   Genes: nhaB or EA26_RS15900

30. Ammonia reversible transport (NH4t)
   Ammonium [extracellular space] <=> Ammonium [cytosol]
   Genes: EA26_RS17525 (can also be spontaneous)

31. O2 transport  diffusion (O2t)
   O2 [extracellular space] <=> O2 [cytosol]
   Genes: none (spontaneous)

32. Phosphate reversible transport via symport (PIt2r)
   H+ [extracellular space] + Phosphate [extracellular space] <=> H+ [cytosol] + Phosphate [cytosol]
   Genes: EA26_RS02930 or EA26_RS06825 or EA26_RS19480

33. L proline reversible transport via proton symport (PROt2r)
   H+ [extracellular space] + L-Proline [extracellular space] <=> H+ [cytosol] + L-Proline [cytosol]
   Genes: putP

34. Na+/Proline-L symporter (PROt4)
   Sodium [extracellular space] + L-Proline [extracellular space] => Sodium [cytosol] + L-Proline [cytosol]
   Genes: putP

35. L-serine via sodium symport (SERt4)
   Sodium [extracellular space] + L-Serine [extracellular space] => Sodium [cytosol] + L-Serine [cytosol]
   Genes: sstT

36. Spermidine transport out via proton antiport (SPMDt3)
   Spermidine [cytosol] + H+ [extracellular space] => H+ [cytosol] + Spermidine [extracellular space]
   Genes: EA26_RS14930

37. Succintate transport via proton symport (3 H) (SUCCt2_3)
   3 H+ [extracellular space] + Succinate [extracellular space] => 3 H+ [cytosol] + Succinate [cytosol]
   Genes: EA26_RS10985 or EA26_RS19640

38. Succinate transport via proton symport (SUCCt2r)
   H+ [extracellular space] + Succinate [extracellular space] <=> H+ [cytosol] + Succinate [cytosol]
   Genes: EA26_RS03950

39. L-threonine  via sodium symport (THRt4)
   Sodium [extracellular space] + L-Threonine [extracellular space] => Sodium [cytosol] + L-Threonine [cytosol]
   Genes: sstT

40. Uracil transport via facilated diffusion (URAt)
   Uracil [extracellular space] <=> Uracil [cytosol]
   Genes: EA26_RS16675

41. Urea transport via facilitate diffusion (UREAt)
   Urea [extracellular space] <=> Urea [cytosol]
   Genes: EA26_RS17135

42. Uridine transport in via proton symport (URIt2)
   H+ [extracellular space] + Uridine [extracellular space] => H+ [cytosol] + Uridine [cytosol]
   Genes: EA26_RS17255